Pentose phosphate pathway in Coxiella burnetii RSA 493
Subsystem of EMBL GEMs Coxiella burnetii RSA 493, a genome-scale metabolic model of Coxiella burnetii RSA 493. It holds 9 reactions and 7 genes.
The model file names no subsystems; reactions are grouped by the subsystem or pathway that their identifiers have in BiGG, VMH, KEGG or MetaCyc, so a group may be only a fragment of its pathway.

1. 2-dehydro-3-deoxy-phosphogluconate aldolase (EDA), EC 4.1.2.55
   2-Dehydro-3-deoxy-D-gluconate 6-phosphate → Glyceraldehyde 3-phosphate + Pyruvate  (cytosol)
   Genes: eda [NP_820270_2]

2. Transaldolase (TALA), EC 2.2.1.2
   Glyceraldehyde 3-phosphate + Sedoheptulose 7-phosphate ⇌ D-Erythrose 4-phosphate + D-Fructose 6-phosphate  (cytosol)
   Genes: CBU_0675 [NP_819705_1]

3. Sedoheptulose 1,7-bisphosphate D-glyceraldehyde-3-phosphate-lyase (FBA3), EC 4.1.2.13
   Sedoheptulose 1,7-bisphosphate ⇌ Dihydroxyacetone phosphate + D-Erythrose 4-phosphate  (cytosol)

4. Transketolase (TKT2), EC 2.2.1.1
   D-Erythrose 4-phosphate + D-Xylulose 5-phosphate ⇌ D-Fructose 6-phosphate + Glyceraldehyde 3-phosphate  (cytosol)
   Genes: tkt [NP_820764_2]

5. Transketolase (TKT1), EC 2.2.1.1
   Alpha-D-Ribose 5-phosphate + D-Xylulose 5-phosphate ⇌ Glyceraldehyde 3-phosphate + Sedoheptulose 7-phosphate  (cytosol)
   Genes: tkt [NP_820764_2]

6. Phosphofructokinase (s7p) (PFK_3), EC 2.7.1.11
   ATP + Sedoheptulose 7-phosphate → ADP + H+ + Sedoheptulose 1,7-bisphosphate  (cytosol)
   Genes: pfkA [NP_819383_2]

7. Glucose 6 phosphate isomerase (G6PI), EC 5.3.1.9
   D-Glucose 6-phosphate ⇌ Beta D glucose 6 phosphate  (cytosol)
   Genes: pgi [NP_819868_1]

8. Ribose-5-phosphate isomerase (RPI), EC 5.3.1.6
   Alpha-D-Ribose 5-phosphate ⇌ D-Ribulose 5-phosphate  (cytosol)
   Genes: rpiA [NP_819082_1]

9. Ribulose 5-phosphate 3-epimerase (RPE), EC 5.1.3.1
   D-Ribulose 5-phosphate ⇌ D-Xylulose 5-phosphate  (cytosol)
   Genes: rpe [NP_820849_2]

Genes: eda, pgi, pfkA, rpe, rpiA, CBU_0675, tkt